A KEGG organism pathway
Organism: Rhizobium rhododendri (Prokaryotes > Bacteria > Alphaproteobacteria > Rhizobium)
Projected from a reference pathway through KEGG orthologs, so not all of it need apply to this organism.
Only part of this genome's gene assignments is listed here.

[Reaction sequence 1]
Step 1: L-Aspartate => 4-Phospho-L-aspartate. ATP + L-Aspartate <=> ADP + 4-Phospho-L-aspartate (R00480, EC 2.7.2.4). Catalysed by aspartate kinase: PR018_13690.
Step 2: 4-Phospho-L-aspartate => L-Aspartate 4-semialdehyde. L-Aspartate 4-semialdehyde + Orthophosphate + NADP+ <=> 4-Phospho-L-aspartate + NADPH + H+ (R02291, EC 1.2.1.11). Catalysed by aspartate-semialdehyde dehydrogenase: PR018_15465.
Step 3: L-Aspartate 4-semialdehyde => (2S,4S)-4-Hydroxy-2,3,4,5-tetrahydrodipicolinate. L-Aspartate 4-semialdehyde + Pyruvate <=> (2S,4S)-4-Hydroxy-2,3,4,5-tetrahydrodipicolinate + H2O (R10147, EC 4.3.3.7). Catalysed by 4-hydroxy-tetrahydrodipicolinate synthase: dapA (PR018_03770), dapA (PR018_05690), PR018_20880, dapA (PR018_20945).
Step 4: (2S,4S)-4-Hydroxy-2,3,4,5-tetrahydrodipicolinate => 2,3,4,5-Tetrahydrodipicolinate. 2,3,4,5-Tetrahydrodipicolinate + NAD+ + H2O <=> (2S,4S)-4-Hydroxy-2,3,4,5-tetrahydrodipicolinate + NADH + H+ (R04198, EC 1.17.1.8). Catalysed by 4-hydroxy-tetrahydrodipicolinate reductase: dapB (PR018_16485). Alternatively: 2,3,4,5-Tetrahydrodipicolinate + NADP+ + H2O <=> (2S,4S)-4-Hydroxy-2,3,4,5-tetrahydrodipicolinate + NADPH + H+ (R04199, EC 1.17.1.8). Catalysed by 4-hydroxy-tetrahydrodipicolinate reductase: dapB.
Step 5: 2,3,4,5-Tetrahydrodipicolinate => N-Succinyl-2-L-amino-6-oxoheptanedioate. Succinyl-CoA + 2,3,4,5-Tetrahydrodipicolinate + H2O <=> CoA + N-Succinyl-2-L-amino-6-oxoheptanedioate (R04365, EC 2.3.1.117). Catalysed by 2,3,4,5-tetrahydropyridine-2,6-dicarboxylate N-succinyltransferase: dapD (PR018_00335).
Step 6: N-Succinyl-2-L-amino-6-oxoheptanedioate <=> N-Succinyl-LL-2,6-diaminoheptanedioate. N-Succinyl-LL-2,6-diaminoheptanedioate + 2-Oxoglutarate <=> N-Succinyl-2-L-amino-6-oxoheptanedioate + L-Glutamate (R04475, EC 2.6.1.17). Catalysed by acetylornithine/N-succinyldiaminopimelate aminotransferase: PR018_00640.
Step 7: N-Succinyl-LL-2,6-diaminoheptanedioate => LL-2,6-Diaminoheptanedioate. N-Succinyl-LL-2,6-diaminoheptanedioate + H2O <=> Succinate + LL-2,6-Diaminoheptanedioate (R02734, EC 3.5.1.18). Catalysed by succinyl-diaminopimelate desuccinylase: dapE (PR018_00330).
Step 8: LL-2,6-Diaminoheptanedioate <=> meso-2,6-Diaminoheptanedioate (R02735, EC 5.1.1.7). Catalysed by diaminopimelate epimerase: dapF (PR018_14675).
Step 9: meso-2,6-Diaminoheptanedioate => L-Lysine. meso-2,6-Diaminoheptanedioate <=> L-Lysine + CO2 (R00451, EC 4.1.1.20). Catalysed by diaminopimelate decarboxylase: lysA (PR018_13945).

[Further reactions]
- meso-2,6-Diaminoheptanedioate => UDP-N-acetylmuramoyl-L-alanyl-gamma-D-glutamyl-meso-2,6-diaminopimelate. ATP + UDP-N-acetylmuramoyl-L-alanyl-D-glutamate + meso-2,6-Diaminoheptanedioate <=> ADP + Orthophosphate + UDP-N-acetylmuramoyl-L-alanyl-gamma-D-glutamyl-meso-2,6-diaminopimelate (R02788, EC 6.3.2.13). Catalysed by UDP-N-acetylmuramoyl-L-alanyl-D-glutamate--2,6-diaminopimelate ligase: PR018_09085.
- UDP-N-acetylmuramoyl-L-alanyl-gamma-D-glutamyl-meso-2,6-diaminopimelate => UDP-N-acetylmuramoyl-L-alanyl-D-glutamyl-6-carboxy-L-lysyl-D-alanyl-D-alanine. ATP + UDP-N-acetylmuramoyl-L-alanyl-gamma-D-glutamyl-meso-2,6-diaminopimelate + D-Alanyl-D-alanine <=> ADP + Orthophosphate + UDP-N-acetylmuramoyl-L-alanyl-D-glutamyl-6-carboxy-L-lysyl-D-alanyl-D-alanine (R04617, EC 6.3.2.10). Catalysed by UDP-N-acetylmuramoyl-tripeptide--D-alanyl-D-alanine ligase: PR018_09080.
- L-Homoserine <=> L-Aspartate 4-semialdehyde. L-Homoserine + NAD+ <=> L-Aspartate 4-semialdehyde + NADH + H+ (R01773, EC 1.1.1.3). Catalysed by homoserine dehydrogenase: PR018_07985.
- L-Homoserine <=> L-Aspartate 4-semialdehyde. L-Homoserine + NADP+ <=> L-Aspartate 4-semialdehyde + NADPH + H+ (R01775, EC 1.1.1.3). Catalysed by homoserine dehydrogenase: PR018_07985.

The pathway described above: Lysine biosynthesis - Rhizobium rhododendri
KEGG pathway rrho00300
Class: Metabolism > Amino acid metabolism

[Modules complete in this genome]
- Lysine biosynthesis, succinyl-DAP pathway, aspartate => lysine (M00016)
